Protein sumoylation in Trichogramma brassicae

Class: Protein modification. Proteins placed by automatic annotation (unreviewed entries).

Other members. Genes: TBRA_LOCUS4053 (A0A6H5I3T0), TBRA_LOCUS12189 (A0A6H5IZM3)
